Medtr5g010940 targets
Medicago truncatula, PlantRegMap

Method: promoter scan with the factor's binding motif, no further support

Genes with the motif in their promoter (560):
Medtr0008s0430, Medtr0009s0270, Medtr0016s0040, Medtr0030s0270, Medtr0054s0100, Medtr0088s0040, Medtr0123s0030, Medtr0169s0020, Medtr0190s0020, Medtr0199s0020, Medtr0203s0040, Medtr0223s0010, Medtr0257s0040, Medtr0268s0020, Medtr0271s0070, Medtr0288s0040, Medtr0321s0040, Medtr0362s0030, Medtr0428s0020, Medtr0460s0010, Medtr0551s0020, Medtr0629s0020, Medtr0644s0020, Medtr0663s0040, Medtr0714s0010,
Medtr0723s0010, Medtr0782s0010, Medtr0787s0010, Medtr0806s0010, Medtr0891s0010, Medtr0893s0020, Medtr0963s0020, Medtr0963s0030, Medtr0969s0010, Medtr0969s0020, Medtr0969s0030, Medtr0998s0010, Medtr1054s0020, Medtr1077s0010, Medtr1218s0010, Medtr1237s0010, Medtr1277s0010, Medtr1305s0010, Medtr1305s0020, Medtr1307s0010, Medtr1313s0010, Medtr1386s0010, Medtr1523s0010, Medtr1548s0010, Medtr1553s0010,
Medtr1592s0010, Medtr1599s0020, Medtr1676s0010, Medtr1728s0010, Medtr1740s0010, Medtr1757s0010, Medtr1759s0010, Medtr1811s0010, Medtr1831s0010, Medtr1854s0010, Medtr1856s0010, Medtr1866s0010, Medtr1988s0010, Medtr1g007880, Medtr1g009990, Medtr1g011680, Medtr1g012620, Medtr1g013030, Medtr1g013440, Medtr1g015570, Medtr1g017160, Medtr1g017250, Medtr1g017260, Medtr1g018685, Medtr1g018830,
Medtr1g018970, Medtr1g019670, Medtr1g019910, Medtr1g022250, Medtr1g023125, Medtr1g025235, Medtr1g025870, Medtr1g029280, Medtr1g029910, Medtr1g030060, Medtr1g031230, Medtr1g032620, Medtr1g033770, Medtr1g036590, Medtr1g036610, Medtr1g040450, Medtr1g043030, Medtr1g045920, Medtr1g048990, Medtr1g050428, Medtr1g053955, Medtr1g054545, Medtr1g056190, Medtr1g060540, Medtr1g060780,
Medtr1g062580, Medtr1g064190, Medtr1g067040, Medtr1g070240, Medtr1g070355, Medtr1g073740, Medtr1g075660, Medtr1g076280, Medtr1g076810, Medtr1g077980, Medtr1g079380, Medtr1g090460, Medtr1g092420, Medtr1g093090, Medtr1g096830, Medtr1g100335, Medtr1g100623, Medtr1g100950, Medtr1g102200, Medtr1g103280, Medtr1g106608, Medtr1g107265, Medtr1g108920, Medtr1g114690, Medtr1g114750,
Medtr1g115610, Medtr1g116140, Medtr1g492940, Medtr2023s0010, Medtr2102s0010, Medtr2132s0010, Medtr2149s0010, Medtr2g005820, Medtr2g005910, Medtr2g005990, Medtr2g007400, Medtr2g007570, Medtr2g008170, Medtr2g008210, Medtr2g008550, Medtr2g010490, Medtr2g012930, Medtr2g012990, Medtr2g014050, Medtr2g015360, Medtr2g020335, Medtr2g025250, Medtr2g027560, Medtr2g028440, Medtr2g032070,
Medtr2g033980, Medtr2g034040, Medtr2g034140, Medtr2g035220, Medtr2g036080, Medtr2g036870, Medtr2g037320, Medtr2g037345, Medtr2g037380, Medtr2g037800, Medtr2g037810, Medtr2g038510, Medtr2g040600, Medtr2g041340, Medtr2g044440, Medtr2g049380, Medtr2g054940, Medtr2g059470, Medtr2g064370, Medtr2g068030, Medtr2g073240, Medtr2g073250, Medtr2g075460, Medtr2g081930, Medtr2g082410,
Medtr2g084805, Medtr2g084985, Medtr2g089765, Medtr2g090120, Medtr2g090725, Medtr2g093250, Medtr2g093260, Medtr2g102470, Medtr3g010780, Medtr3g011050, Medtr3g011120, Medtr3g012090, Medtr3g012190, Medtr3g016255, Medtr3g016290, Medtr3g020680, Medtr3g020750, Medtr3g023410, Medtr3g023640, Medtr3g026950, Medtr3g028640, Medtr3g028680, Medtr3g031780, Medtr3g033930, Medtr3g034660,
Medtr3g040410, Medtr3g041730, Medtr3g047220, Medtr3g055600, Medtr3g055750, Medtr3g056590, Medtr3g058500, Medtr3g061040, Medtr3g061490, Medtr3g063030, Medtr3g067880, Medtr3g072910, Medtr3g075310, Medtr3g077910, Medtr3g079470, Medtr3g081590, Medtr3g083080, Medtr3g087960, Medtr3g087980, Medtr3g091570, Medtr3g093470, Medtr3g093670, Medtr3g094885, Medtr3g095960, Medtr3g099010,
Medtr3g099800, Medtr3g102620, Medtr3g103090, Medtr3g103370, Medtr3g104480, Medtr3g106630, Medtr3g107510, Medtr3g107680, Medtr3g107880, Medtr3g110032, Medtr3g114300, Medtr3g114370, Medtr3g116155, Medtr3g117350, Medtr3g117420, Medtr3g118300, Medtr3g437400, Medtr3g448430, Medtr3g449510, Medtr3g449780, Medtr3g451910, Medtr3g455790, Medtr3g455820, Medtr3g462970, Medtr3g466980,
Medtr4g005450, Medtr4g006380, Medtr4g007580, Medtr4g008480, Medtr4g009470, Medtr4g011820, Medtr4g012390, Medtr4g012410, Medtr4g013205, Medtr4g013305, Medtr4g014610, Medtr4g015410, Medtr4g016630, Medtr4g016760, Medtr4g024200, Medtr4g024850, Medtr4g025400, Medtr4g028490, Medtr4g036265, Medtr4g036485, Medtr4g036980, Medtr4g038440, Medtr4g039940, Medtr4g040430, Medtr4g043750,
Medtr4g049770, Medtr4g051890, Medtr4g053825, Medtr4g054320, Medtr4g055070, Medtr4g055735, Medtr4g056520, Medtr4g057210, Medtr4g060570, Medtr4g063645, Medtr4g063680, Medtr4g066080, Medtr4g068520, Medtr4g068950, Medtr4g070140, Medtr4g071510, Medtr4g072790, Medtr4g073520, Medtr4g073660, Medtr4g081725, Medtr4g082817, Medtr4g082900, Medtr4g083330, Medtr4g084180, Medtr4g084520,
Medtr4g086760, Medtr4g087955, Medtr4g088125, Medtr4g091910, Medtr4g094350, Medtr4g094352, Medtr4g094515, Medtr4g094592, Medtr4g097690, Medtr4g098825, Medtr4g102870, Medtr4g107390, Medtr4g108350, Medtr4g110140, Medtr4g111780, Medtr4g112890, Medtr4g115210, Medtr4g115730, Medtr4g116080, Medtr4g119160, Medtr4g119615, Medtr4g120230, Medtr4g122260, Medtr4g122970, Medtr4g123670,
Medtr4g125480, Medtr4g127780, Medtr4g129620, Medtr4g130660, Medtr4g131340, Medtr4g478210, Medtr5g005030, Medtr5g005890, Medtr5g009920, Medtr5g010130, Medtr5g010630, Medtr5g010870, Medtr5g011210, Medtr5g011460, Medtr5g013070, Medtr5g013240, Medtr5g013620, Medtr5g014160, Medtr5g017515, Medtr5g018080, Medtr5g018790, Medtr5g019030, Medtr5g021100, Medtr5g021680, Medtr5g024990,
Medtr5g027020, Medtr5g028510, Medtr5g030520, Medtr5g030530, Medtr5g032880, Medtr5g033790, Medtr5g034280, Medtr5g035370, Medtr5g037390, Medtr5g038210, Medtr5g038855, Medtr5g038940, Medtr5g038950, Medtr5g039450, Medtr5g041305, Medtr5g042280, Medtr5g042560, Medtr5g043110, Medtr5g045990, Medtr5g048290, Medtr5g062370, Medtr5g065100, Medtr5g065980, Medtr5g066590, Medtr5g070230,
Medtr5g070710, Medtr5g070950, Medtr5g077690, Medtr5g079060, Medtr5g079240, Medtr5g083720, Medtr5g088215, Medtr5g088310, Medtr5g091260, Medtr5g091280, Medtr5g092690, Medtr5g094210, Medtr5g094300, Medtr5g094520, Medtr5g095010, Medtr5g095835, Medtr5g098960, Medtr5g464420, Medtr6g004000, Medtr6g004210, Medtr6g004220, Medtr6g004230, Medtr6g005610, Medtr6g009093, Medtr6g015420,
Medtr6g016445, Medtr6g016765, Medtr6g017270, Medtr6g018600, Medtr6g023380, Medtr6g023975, Medtr6g024015, Medtr6g024020, Medtr6g025090, Medtr6g026800, Medtr6g032915, Medtr6g036520, Medtr6g042230, Medtr6g042235, Medtr6g043350, Medtr6g049230, Medtr6g052420, Medtr6g053280, Medtr6g060845, Medtr6g060860, Medtr6g061120, Medtr6g061790, Medtr6g061940, Medtr6g074160, Medtr6g078580,
Medtr6g078590, Medtr6g080560, Medtr6g081000, Medtr6g083190, Medtr6g084150, Medtr6g084200, Medtr6g086070, Medtr6g086675, Medtr6g086815, Medtr6g087320, Medtr6g087910, Medtr6g088605, Medtr6g088615, Medtr6g090600, Medtr6g091780, Medtr6g091790, Medtr6g092160, Medtr6g093240, Medtr6g465460, Medtr6g465470, Medtr6g466030, Medtr6g471550, Medtr6g477900, Medtr6g478130, Medtr7g005530,
Medtr7g007440, Medtr7g012290, Medtr7g015000, Medtr7g016680, Medtr7g016780, Medtr7g016790, Medtr7g017360, Medtr7g022590, Medtr7g025620, Medtr7g028482, Medtr7g028535, Medtr7g028780, Medtr7g028810, Medtr7g028815, Medtr7g029080, Medtr7g029275, Medtr7g032940, Medtr7g034205, Medtr7g034465, Medtr7g039460, Medtr7g056567, Medtr7g060080, Medtr7g063270, Medtr7g066000, Medtr7g068260,
Medtr7g069420, Medtr7g070150, Medtr7g070830, Medtr7g070880, Medtr7g074810, Medtr7g076310, Medtr7g076550, Medtr7g076703, Medtr7g077015, Medtr7g077590, Medtr7g079650, Medtr7g080180, Medtr7g081780, Medtr7g083590, Medtr7g083750, Medtr7g085850, Medtr7g088150, Medtr7g089270, Medtr7g089690, Medtr7g092770, Medtr7g094790, Medtr7g099220, Medtr7g099550, Medtr7g099810, Medtr7g099820,
Medtr7g106010, Medtr7g107400, Medtr7g108700, Medtr7g109660, Medtr7g109950, Medtr7g110310, Medtr7g110420, Medtr7g110430, Medtr7g110660, Medtr7g112500, Medtr7g116620, Medtr7g407000, Medtr7g445980, Medtr7g446190, Medtr7g451710, Medtr8g005235, Medtr8g006610, Medtr8g008643, Medtr8g009120, Medtr8g011110, Medtr8g012600, Medtr8g020490, Medtr8g027132, Medtr8g027540, Medtr8g028005,
Medtr8g028085, Medtr8g028435, Medtr8g032940, Medtr8g039270, Medtr8g042000, Medtr8g051830, Medtr8g052495, Medtr8g058420, Medtr8g058537, Medtr8g067580, Medtr8g071000, Medtr8g073030, Medtr8g073875, Medtr8g074070, Medtr8g077080, Medtr8g077517, Medtr8g079365, Medtr8g079710, Medtr8g080650, Medtr8g086120, Medtr8g088920, Medtr8g090135, Medtr8g091915, Medtr8g094990, Medtr8g095013,
Medtr8g099070, Medtr8g102032, Medtr8g102610, Medtr8g432450, Medtr8g432670, Medtr8g463130, Medtr8g466110, Medtr8g466150, Medtr8g466240, Medtr8g467560
